A KEGG organism pathway
Organism: Shewanella zhangzhouensis (Prokaryotes > Bacteria > other Gammaproteobacteria > Shewanella)
Genes are placed on KEGG's reference pathway by orthology. The organism may not use every step.

Reactions
Malonyl-CoA + Acyl-carrier protein => Malonyl-[acyl-carrier protein]. Malonyl-CoA + Acyl-carrier protein <=> CoA + Malonyl-[acyl-carrier protein] (R01626, EC 2.3.1.39). Catalysed by [acyl-carrier-protein] S-malonyltransferase: fabD (K0H63_11135).
Apo-[acyl-carrier protein] => Acyl-carrier protein. CoA + Apo-[acyl-carrier protein] <=> Adenosine 3',5'-bisphosphate + Acyl-carrier protein (R01625, EC 2.7.8.7). Catalysed by holo-[acyl-carrier protein] synthase: acpS (K0H63_04820).

Other genes on the map
acpP (K0H63_11125): acyl carrier protein [K02078]
K0H63_18490: acyl carrier protein [K02078]
K0H63_18495: acyl carrier protein [K02078]

This pathway is Mycolic acid biosynthesis - Shewanella zhangzhouensis.
KEGG pathway szh00074
Class: Metabolism > Lipid metabolism

Mycolic acids are alpha-alkyl, beta-hydroxy long-chain fatty acids, which are essential components of the cell walls of mycobacteria and related bacteria such as Nocardia and Rhodococcus. The structures of mycolic acids are composed of a meromycolic chain and an alpha-branch. Functional groups and carbon chain lengths vary depending on the genus, species and strain levels of bacteria. Corynebacteria also synthesize mycolic acids, called corynomycolic acids, which are shorter and less modified than mycobacterial mycolic acids. In mycobacteria, the biosynthetic pathway starts with de novo synthesis and elongation of fatty acids by FAS I and FAS II, respectively. FAS II products undergo further elongation, desaturation and modification to produce meromycolic acids, while carboxylation of very-long-chain acyl-CoA further elongated by FAS I yields carboxyacyl-CoA (alpha-branch). Mycolic beta-ketoester formed by condensation of the activated meromycolic chain and the carboxylated acyl chain, upon reduction, leads to the mature mycolate, TMM (trehalose monomycolate). Mycolyltransferase (Ag85) then catalyzes the transfer of a mycolate from TMM to the cell wall arabinogalactan and to other TMMs to form mAGP and TDM (trehalose dimycolate), respectively.
